Organism: Marchantia polymorpha
Source: MapMan bin assignment (MapMan store resource 538)

Genes assigned to this bin (1):
- mapoly0004s0156

MapMan bin: Protein biosynthesis > ribosome biogenesis > small ribosomal subunit (SSU) > SSU proteome > component eS28
Identifier: 17.1.3.1.30
Parent bin: Protein biosynthesis > ribosome biogenesis > small ribosomal subunit (SSU) > SSU proteome
